Organism: Roseovarius marisflavi. Proteins placed by automatic annotation (unreviewed entries).

Sub-pathway: thiamine phosphate from 4-amino-2-methyl-5-diphosphomethylpyrimidine and 4-methyl-5-(2-phosphoethyl)-thiazole
Step 1 of 1: thiamine phosphate synthase (EC 2.5.1.3). Genes: SAMN05444414_105128 (A0A1M6Y0F9)
  2-(2-carboxy-4-methylthiazol-5-yl)ethyl phosphate + 4-amino-2-methyl-5-(diphosphooxymethyl)pyrimidine + 2 H(+) = thiamine phosphate + CO2 + diphosphate [RHEA:47848]
  4-methyl-5-(2-phosphooxyethyl)-thiazole + 4-amino-2-methyl-5-(diphosphooxymethyl)pyrimidine + H(+) = thiamine phosphate + diphosphate [RHEA:22328]
  2-[(2R,5Z)-2-carboxy-4-methylthiazol-5(2H)-ylidene]ethyl phosphate + 4-amino-2-methyl-5-(diphosphooxymethyl)pyrimidine + 2 H(+) = thiamine phosphate + CO2 + diphosphate [RHEA:47844]

Not placed at a step:
Member: thiazole synthase (EC 2.8.1.10). Genes: thiG (SAMN05444414_105127, A0A1M6Y0K0)
  [ThiS sulfur-carrier protein]-C-terminal-Gly-aminoethanethioate + 2-iminoacetate + 1-deoxy-D-xylulose 5-phosphate = [ThiS sulfur-carrier protein]-C-terminal Gly-Gly + 2-[(2R,5Z)-2-carboxy-4-methylthiazol-5(2H)-ylidene]ethyl phosphate + 2 H2O + H(+) [RHEA:26297]
Member: aminopyrimidine aminohydrolase (EC 3.5.99.2). Genes: SAMN05444414_105131 (A0A1M6Y0Y9), SAMN05444414_11819 (A0A1M7BG82)
  4-amino-5-aminomethyl-2-methylpyrimidine + H2O = 4-amino-5-hydroxymethyl-2-methylpyrimidine + NH4(+) [RHEA:31799]
  thiamine + H2O = 5-(2-hydroxyethyl)-4-methylthiazole + 4-amino-5-hydroxymethyl-2-methylpyrimidine + H(+) [RHEA:17509]
Other members. Genes: SAMN05444414_105124 (A0A1M6Y094)

Pathway: thiamine diphosphate biosynthesis (cofactor biosynthesis) in Roseovarius marisflavi.
